Two-component system - Methanothrix harundinacea
KEGG pathway mhi02020
Organism: Methanothrix harundinacea (Prokaryotes > Archaea > Methanobacteriota > Methanothrix)
Genes are placed on KEGG's reference pathway by orthology. The organism may not use every step.
Class: Environmental Information Processing > Signal transduction

Genes
- Mhar_0144: Alkaline phosphatase family protein [K01077; EC 3.1.3.1]
- Mhar_0409: Alkaline phosphatase family protein [K01077; EC 3.1.3.1]
- Mhar_0402: Phosphate binding protein [K02040]
- Mhar_0406: Phosphate ABC transporter substrate-binding protein, PhoT family [K02040]
- Mhar_0407: Phosphate binding protein [K02040]
- Mhar_0764: Phosphate ABC transporter substrate-binding protein, PhoT family [K02040]
- Mhar_2129: Phosphate ABC transporter substrate-binding protein, PhoT family [K02040]
- Mhar_2152: Peptidase S1 and S6, chymotrypsin/Hap [K04771; EC 3.4.21.107]
- Mhar_1725: Triphosphoribosyl-dephospho-CoA protein [K05966; EC 2.4.2.52]
- Mhar_0200: NAD-dependent malic enzyme [K00027; EC 1.1.1.38]
- Mhar_0436: Transporter, major facilitator family [K08177]
- Mhar_0727: Nitrogen regulatory protein P-II [K04751]
- Mhar_1949: Nitrogen regulatory protein P-II [K04751]
- Mhar_1514: Glutamine synthetase, type I [K01915; EC 6.3.1.2]
- Mhar_1951: Glutamine synthase [K01915; EC 6.3.1.2]
- Mhar_2085: Thiolase [K00626; EC 2.3.1.9]
- Mhar_0626: Bacterial extracellular solute-binding protein, family 7 [K11688]
